Asparagine degradation I

Organism: Cyanidioschyzon merolae
Source: Plant Reactome R-CME-1119393; GO: obsolete L-asparagine catabolic process via L-aspartate (GO:0033345)

Inferred computationally, by protein orthology, from the curated rice pathway; names of forms and residue numbers follow that pathway's proteins.

Part of: Amino acid catabolism

Steps:

Step 1: Aspartate aminotransferase
Equation: L-Asp + 2OG => L-Glu + OA
Location: cytosol
Where:
  L-Asp = L-aspartate(1-)
  2OG = 2-oxoglutarate(2-)
  L-Glu = L-glutamate(1-)
  OA = oxaloacetate(2-)